Organism: Arachis duranensis
Source: PlantRegMap
Method: promoter motif matches that lie in conserved elements or pass the FunTFBS conservation filter

Targets with a functional binding site (FunTFBS) (35):
Aradu.C7KL2 Aradu.YUY1S Aradu.6I2TN Aradu.2YF6F Aradu.I9VUF Aradu.JX4R9 Aradu.RAS9Y Aradu.V1XA0 Aradu.EED7D Aradu.W2RXK Aradu.KUT09 Aradu.DM4CY Aradu.27HPS Aradu.99SFJ Aradu.I44J2 Aradu.Y4863 Aradu.UZT5W Aradu.MY5RT Aradu.2613E Aradu.NC9GU Aradu.DU7VI Aradu.A5IW3 Aradu.UP32G Aradu.C8NLV Aradu.T7TUD
Aradu.8QB2V Aradu.76EJ2 Aradu.D7VWS Aradu.TV1U9 Aradu.15AHP Aradu.7J6WS Aradu.7HP3E Aradu.IZQ3Z Aradu.Z13J2 Aradu.8GW0S

Targets with a motif in a conserved element (46):
Aradu.0YE33, Aradu.13SFN, Aradu.29FEW, Aradu.3300Y, Aradu.3D1T0, Aradu.44QR7, Aradu.4AV08, Aradu.67IGJ, Aradu.68GT1, Aradu.6E2N9, Aradu.70DQ7, Aradu.9645F, Aradu.988BI, Aradu.9L81W, Aradu.B2YUE, Aradu.BAW60, Aradu.BN6CK, Aradu.CPZ9B, Aradu.FKH48, Aradu.GJZ3I, Aradu.GZ2X7, Aradu.H7VGN, Aradu.H8XF8, Aradu.HIB8Q, Aradu.I1CLH,
Aradu.J4VEH, Aradu.J9JP2, Aradu.JA75A, Aradu.KT924, Aradu.L7N16, Aradu.LKB1I, Aradu.M93S5, Aradu.MR5GS, Aradu.R5E06, Aradu.R7CTG, Aradu.R8LXW, Aradu.RFD9D, Aradu.T44NR, Aradu.UZ3N1, Aradu.VFG89, Aradu.VGM0B, Aradu.VQQ02, Aradu.X0R3B, Aradu.XT74J, Aradu.Y8PPD, Aradu.YR0IE

Regulon: Aradu.GCV2U targets
